D-galactose detoxification

Organism: Brassica oleracea var. capitata
Source: Boleracea_capitataCyc enzyme list, placed on PMN pathways by enzyme name (computationally predicted pathway/genome database)

Steps:
1. α-D-galactopyranose + ATP => H+ + α-D-galactose 1-phosphate + ADP (EC 2.7.1.6; GALACTOKIN-RXN)
   enzyme: galactokinase, encoded by Bol007610, Bol008109
2. H+ + α-D-galactose 1-phosphate + UTP => UDP-α-D-galactose + diphosphate (EC 2.7.7.10, 2.7.7.64; UTPHEXPURIDYLYLTRANS-RXN)
   enzyme: UDP-galactose pyrophosphorylase, encoded by Bol045747, Bol019736
3. UDP-α-D-galactose <=> UDP-α-D-glucose (EC 5.1.3.2; UDPGLUCEPIM-RXN)
   enzyme: UDP-glucose 4-epimerase, encoded by Bol029129, Bol006810, Bol007610, Bol018623, Bol042139, Bol009597, Bol008109

Genes (9): Bol007610, Bol008109, Bol045747, Bol019736, Bol029129, Bol006810, Bol018623, Bol042139, Bol009597

Identifier: PWY-3821
Synonyms: UDP-D-galatose biosynthesis (from D-galactose)
Pathway class: Detoxification
Linked pathways: UDP-α-D-glucose -> UDP-α-D-xylose biosynthesis -> sucrose biosynthesis I (from photosynthesis)
Evidence in the reference record: computational

Summary (from the reference record of this pathway):
Even at low concentrations, free galactose and its derivatives are toxic to plants. This has been shown to be due to the inhibition of incorporation of glucose into cellulose, which in turns results in an inhibition of elongation of growth. However the molecular basis galactose toxicity is unclear. Feeding inhibitory concentrations of external galactose to intact roots is linked to an increase in galactose-1-phosphate but a decrease of UDP-galactose. It was shown that galactose-1-phosphate can act as a competitive inhibitor of UTP:glucose-1-phosphate uridyl transferase thereby inhibiting the formation of UDP-glucose, a precursor of cellulose biosynthesis (note that it was subsequently argued that the concentration of galactose-1-phosphate used in the experiment is unlikely to be physiological [PMID 9225860]. Other studies using galactose-resistant cell lines offered UDP-galactose as the main toxic metabolite (resistant lines were characterized by increased levels of UDP-galactose-4-epimerase). Irrespective of the exact mode of toxicity, plants must exercise a tight control over the levels of free galactose and its phosphorylated derivatives. Although galactose degradation is often understood to occur via the transfer of the UDP moiety of UDP-glucose to galactose-1-phosphate to form UDP-galactose (Leloir pathway, see galactose degradation I (Leloir pathway)), the degradation of galactose has also been shown in plants to occur via the conversion of galactose-1-phosphate to UDP-galactose by an uridyltransferase using UTP as uridine diphosphate source. The uridylation of galactose-1-phosphate is followed by the epimerization of UDP-galactose into UDP-glucose which is thought to play a central role as 'branch point' metabolite (formation of glucose-1-phosphate for energy needs, synthesis of transportable sucrose, or cell-wall synthesis in developing seedlings).
